Organism: Marinimicrobium koreense. Proteins placed by automatic annotation (unreviewed entries).

Sub-pathway: thiamine phosphate from 4-amino-2-methyl-5-diphosphomethylpyrimidine and 4-methyl-5-(2-phosphoethyl)-thiazole
Step 1 of 1: thiamine phosphate synthase (EC 2.5.1.3). Genes: thiE (EDC38_2537, A0A3N1NQ51)
  2-(2-carboxy-4-methylthiazol-5-yl)ethyl phosphate + 4-amino-2-methyl-5-(diphosphooxymethyl)pyrimidine + 2 H(+) = thiamine phosphate + CO2 + diphosphate [RHEA:47848]
  4-methyl-5-(2-phosphooxyethyl)-thiazole + 4-amino-2-methyl-5-(diphosphooxymethyl)pyrimidine + H(+) = thiamine phosphate + diphosphate [RHEA:22328]
  2-[(2R,5Z)-2-carboxy-4-methylthiazol-5(2H)-ylidene]ethyl phosphate + 4-amino-2-methyl-5-(diphosphooxymethyl)pyrimidine + 2 H(+) = thiamine phosphate + CO2 + diphosphate [RHEA:47844]

Sub-pathway: thiamine diphosphate from thiamine phosphate
Step 1 of 1: thiamine-phosphate kinase (EC 2.7.4.16). Genes: thiL (EDC38_2609, A0A3N1NEQ7)
  thiamine phosphate + ATP = thiamine diphosphate + ADP [RHEA:15913]

Not placed at a step:
Member: D-amino-acid oxidase (EC 1.4.3.3). Genes: EDC38_0432 (A0A3N1NUL0)
  a D-alpha-amino acid + O2 + H2O = a 2-oxocarboxylate + H2O2 + NH4(+) [RHEA:21816]
Member: tRNA uracil 4-sulfurtransferase (EC 2.8.1.4). Genes: thiI (EDC38_2836, A0A3N1NTU9)
  [ThiI sulfur-carrier protein]-S-sulfanyl-L-cysteine + a uridine in tRNA + 2 reduced [2Fe-2S]-[ferredoxin] + ATP + H(+) = [ThiI sulfur-carrier protein]-L-cysteine + a 4-thiouridine in tRNA + 2 oxidized [2Fe-2S]-[ferredoxin] + AMP + diphosphate [RHEA:24176]
  [ThiS sulfur-carrier protein]-C-terminal Gly-Gly-AMP + S-sulfanyl-L-cysteinyl-[cysteine desulfurase] + AH2 = [ThiS sulfur-carrier protein]-C-terminal-Gly-aminoethanethioate + L-cysteinyl-[cysteine desulfurase] + A + AMP + 2 H(+) [RHEA:43340]
Member: phosphomethylpyrimidine synthase (EC 4.1.99.17). Genes: thiC (EDC38_1906, A0A3N1NYJ9)
  5-amino-1-(5-phospho-beta-D-ribosyl)imidazole + S-adenosyl-L-methionine = 4-amino-2-methyl-5-(phosphooxymethyl)pyrimidine + CO + 5'-deoxyadenosine + formate + L-methionine + 3 H(+) [RHEA:24840]
Member: thiazole synthase (EC 2.8.1.10). Genes: thiG (EDC38_0430, A0A3N1NWI4)
  [ThiS sulfur-carrier protein]-C-terminal-Gly-aminoethanethioate + 2-iminoacetate + 1-deoxy-D-xylulose 5-phosphate = [ThiS sulfur-carrier protein]-C-terminal Gly-Gly + 2-[(2R,5Z)-2-carboxy-4-methylthiazol-5(2H)-ylidene]ethyl phosphate + 2 H2O + H(+) [RHEA:26297]
Other members. Genes: EDC38_2536 (A0A3N1NEH8), EDC38_1907 (A0A3N1NNH9)

Pathway: thiamine diphosphate biosynthesis (cofactor biosynthesis) in Marinimicrobium koreense.
